Organism: Desulfomicrobium norvegicum. Proteins placed by automatic annotation (unreviewed entries).

Other members. Genes: acpP (SAMN05421830_101702, A0A8G2FD25)

Pathway: KDO(2)-lipid A biosynthesis (glycolipid biosynthesis) in Desulfomicrobium norvegicum.
